One subsystem of Lactobacillus plantarum subsp. argentoratensis DSM 16365 (Tjmoutinho/Lactobacillus), a genome-scale metabolic model of Lactiplantibacillus argentoratensis DSM 16365: 4 reactions and 3 genes.
The model file names no subsystems; reactions are grouped by the subsystem or pathway that their identifiers have in BiGG, VMH, KEGG or MetaCyc, so a group may be only a fragment of its pathway.

1. beta-D-Galactosyl-1,4-beta-D-glucosylceramide galactohydrolase, EC 3.2.1.23
   H2O + LacCer <-> Galactose + Glucocerebroside  (cytosol)
   Genes: 1423831_._3_._peg_._2547

2. beta-D-Galactosyl-1,4-beta-D-glucosylceramide galactohydrolase, EC 3.2.1.23
   H2O + LacCer <-> beta D-Galactose + Glucocerebroside  (cytosol)
   Genes: 1423831_._3_._peg_._2547

3. Sphingomyelin cholinephosphohydrolase, EC 3.1.4.12
   H2O + Sphingomyelin <-> H+ + Ceramide + Phosphocholine  (cytosol)
   Genes: 1423831_._3_._peg_._3171

4. CDPcholine:sphingosine cholinephosphotransferase, EC 2.7.8.10
   CDPcholine + Sphingoid <-> CMP + H+ + Sphingosyl-phosphocholine  (cytosol)
   Genes: 1423831_._3_._peg_._2261

Subsystem: Sphingolipid metabolism